# Lipid metabolism > lipid degradation > fatty acid degradation > auxiliary degradation activities

Organism: Brachypodium distachyon
Source: MapMan bin assignment (PLAZA 5.0)

Lipid metabolism > lipid degradation > fatty acid degradation > auxiliary degradation activities > dodecenoyl-CoA isomerase (2):
LOC100844862, LOC100842438

Lipid metabolism > lipid degradation > fatty acid degradation > auxiliary degradation activities > dienoyl-CoA isomerase (1):
LOC100829779

Lipid metabolism > lipid degradation > fatty acid degradation > auxiliary degradation activities > dienoyl-CoA reductase (1):
- LOC100838861 (peroxisomal 2,4-dienoyl-CoA reductase)

Lipid metabolism > lipid degradation > fatty acid degradation > auxiliary degradation activities > acyl-CoA thioesterase (3):
LOC100838144 LOC100824047 LOC100846180

Identifier: 5.7.3.5
Parent bin: Lipid metabolism > lipid degradation > fatty acid degradation
Child terms with annotated genes: Lipid metabolism > lipid degradation > fatty acid degradation > auxiliary degradation activities > dodecenoyl-CoA isomerase (2); Lipid metabolism > lipid degradation > fatty acid degradation > auxiliary degradation activities > dienoyl-CoA isomerase (1); Lipid metabolism > lipid degradation > fatty acid degradation > auxiliary degradation activities > dienoyl-CoA reductase (1); Lipid metabolism > lipid degradation > fatty acid degradation > auxiliary degradation activities > acyl-CoA thioesterase (3)
